Spermidine biosynthesis in Micromonospora pallida

Class: Amine and polyamine biosynthesis. Proteins placed by automatic annotation (unreviewed entries).

Sub-pathway: spermidine from putrescine
Step 1 of 1: spermidine synthase (EC 2.5.1.16). Genes: speE (GA0074692_4972, A0A1C6T9G3)
  S-adenosyl 3-(methylsulfanyl)propylamine + putrescine = S-methyl-5'-thioadenosine + spermidine + H(+) [RHEA:12721]
